Organism: Arabidopsis thaliana
Source: MapMan bin assignment (PLAZA 5.0)

Genes assigned to this bin (3):
- ATE2F2 (winged-helix DNA-binding transcription factor family protein)
- E2F1 (E2F transcription factor 1)
- E2F3 (E2F transcription factor 3)

MapMan bin: Cell cycle organisation > cell cycle control > regulation > MuvB/DREAM regulatory complexes > E2F-DP dimer > component E2F
Identifier: 13.1.2.1.4.1
Parent bin: Cell cycle organisation > cell cycle control > regulation > MuvB/DREAM regulatory complexes > E2F-DP dimer
